Organism: Paraburkholderia humisilvae. Proteins placed by automatic annotation (unreviewed entries).

Sub-pathway: 2-hydroxy-3-oxobutyl phosphate from D-ribulose 5-phosphate
Step 1 of 1: 3,4-dihydroxy-2-butanone-4-phosphate synthase (EC 4.1.99.12). Genes: ribBA_1 (LMG29542_00181, A0A6J5CYX6), ribB (LMG29542_03180, A0A6J5DY55)
  D-ribulose 5-phosphate = (2S)-2-hydroxy-3-oxobutyl phosphate + formate + H(+) [RHEA:18457]

Sub-pathway: 5-amino-6-(D-ribitylamino)uracil from GTP
Step 1 of 4: GTP cyclohydrolase II (EC 3.5.4.25). Genes: ribBA_2 (LMG29542_01638, A0A6J5DCM9)
  GTP + 4 H2O = 2,5-diamino-6-hydroxy-4-(5-phosphoribosylamino)-pyrimidine + formate + 2 phosphate + 3 H(+) [RHEA:23704]
Step 2 of 4: diaminohydroxyphosphoribosylaminopyrimidine deaminase (EC 3.5.4.26); 5-amino-6-(5-phosphoribosylamino)uracil reductase (EC 1.1.1.193). Genes: ribD (LMG29542_00084, A0A6J5CYL5)
  2,5-diamino-6-hydroxy-4-(5-phosphoribosylamino)-pyrimidine + H2O + H(+) = 5-amino-6-(5-phospho-D-ribosylamino)uracil + NH4(+) [RHEA:21868]
  5-amino-6-(5-phospho-D-ribitylamino)uracil + NADP(+) = 5-amino-6-(5-phospho-D-ribosylamino)uracil + NADPH + H(+) [RHEA:17845]

Sub-pathway: riboflavin from 2-hydroxy-3-oxobutyl phosphate and 5-amino-6-(D-ribitylamino)uracil
Step 1 of 2: 6,7-dimethyl-8-ribityllumazine synthase (EC 2.5.1.78). Genes: ribH (LMG29542_00182, A0A6J5CZH1)
  (2S)-2-hydroxy-3-oxobutyl phosphate + 5-amino-6-(D-ribitylamino)uracil = 6,7-dimethyl-8-(1-D-ribityl)lumazine + phosphate + 2 H2O + H(+) [RHEA:26152]

Pathway: riboflavin biosynthesis (cofactor biosynthesis) in Paraburkholderia humisilvae.
